A KEGG organism pathway
Organism: Halorientalis sp. IM1011 (Prokaryotes > Archaea > Methanobacteriota > Halorientalis)
Projected from a reference pathway through KEGG orthologs, so not all of it need apply to this organism.

Interactions and regulation (reference wiring, genes placed by orthology)
- BV210_14140 [MMAB] activates Cob(II)alamin by binding.
- Cobamide coenzyme binds BV210_17035 [MMAA].

Genes
- BV210_14140: ATP:cob(I)alamin adenosyltransferase [K00798; EC 2.5.1.17]
- BV210_17035: LAO/AO transport system ATPase [K07588; EC 3.6.5.-]

The pathway described above: Cobalamin transport and metabolism - Halorientalis sp. IM1011
KEGG pathway hali04980
Class: Organismal Systems > Digestive system
